Arginine and proline metabolism - Thermosipho melanesiensis
KEGG pathway tme00330
Organism: Thermosipho melanesiensis (Prokaryotes > Bacteria > Thermotogota > Thermosipho)
Derived from the reference map by orthology, which does not show that the pathway is active here.
Class: Metabolism > Amino acid metabolism

Polyamine biosynthesis, arginine => agmatine => putrescine => spermidine (module M00133, partly present)
Step 1: L-Arginine => Agmatine. Reaction R00566. No gene is listed for this step.
Step 2: Agmatine => Putrescine. Reaction R01157. No gene is listed for this step.
Step 3: New starting compound: S-Adenosyl-L-methionine => S-Adenosylmethioninamine. S-Adenosyl-L-methionine + H+ <=> S-Adenosylmethioninamine + CO2 (R00178, EC 4.1.1.50). Catalysed by S-adenosylmethionine decarboxylase: Tmel_0571.
Step 4: S-Adenosylmethioninamine + Putrescine => Spermidine. S-Adenosylmethioninamine + Putrescine <=> 5'-Methylthioadenosine + Spermidine (R01920, EC 2.5.1.16). Catalysed by spermidine synthase: Tmel_0570.

Further reactions
- N4-Acetylaminobutanal => 4-Acetamidobutanoate. N4-Acetylaminobutanal + NAD+ + H2O <=> 4-Acetamidobutanoate + NADH + H+ (R05050, EC 1.2.1.3). Catalysed by aldehyde dehydrogenase (NAD+): Tmel_1830.
- L-Glutamate 5-semialdehyde => L-Glutamate. L-Glutamate 5-semialdehyde + NADP+ + H2O <=> L-Glutamate + NADPH + H+ (R13148, EC 1.2.1.88). Catalysed by 1-pyrroline-5-carboxylate dehydrogenase: Tmel_0014.
- L-Ornithine => Putrescine. L-Ornithine <=> Putrescine + CO2 (R00670, EC 4.1.1.17). Catalysed by ornithine decarboxylase: Tmel_1333.
- 4-Aminobutyraldehyde => 4-Aminobutanoate. 4-Aminobutyraldehyde + NADP+ + H2O <=> 4-Aminobutanoate + NADPH + H+ (R01986, EC 1.2.1.3). Catalysed by aldehyde dehydrogenase (NAD+): Tmel_1830.
- 4-Aminobutyraldehyde => 4-Aminobutanoate. 4-Aminobutyraldehyde + NAD+ + H2O <=> 4-Aminobutanoate + NADH + H+ (R02549, EC 1.2.1.3). Catalysed by aldehyde dehydrogenase (NAD+): Tmel_1830.
- L-Glutamate 5-semialdehyde => L-Glutamate. L-Glutamate 5-semialdehyde + NAD+ + H2O <=> L-Glutamate + NADH + H+ (R00245, EC 1.2.1.88). Catalysed by 1-pyrroline-5-carboxylate dehydrogenase: Tmel_0014.
- (S)-1-Pyrroline-5-carboxylate => L-Glutamate. (S)-1-Pyrroline-5-carboxylate + NAD+ + 2 H2O <=> L-Glutamate + NADH + H+ (R00707, EC 1.2.1.88). Catalysed by 1-pyrroline-5-carboxylate dehydrogenase: Tmel_0014.
- L-4-Hydroxyglutamate semialdehyde => L-erythro-4-Hydroxyglutamate. L-erythro-4-Hydroxyglutamate + NADH + H+ <=> L-4-Hydroxyglutamate semialdehyde + NAD+ + H2O (R05051, EC 1.2.1.88). Catalysed by 1-pyrroline-5-carboxylate dehydrogenase: Tmel_0014.
- L-erythro-4-Hydroxyglutamate => (4R)-4-Hydroxy-2-oxoglutarate. L-erythro-4-Hydroxyglutamate + 2-Oxoglutarate <=> (4R)-4-Hydroxy-2-oxoglutarate + L-Glutamate (R05052, EC 2.6.1.1). Catalysed by aspartate aminotransferase: Tmel_0376, Tmel_1242.
- L-1-Pyrroline-3-hydroxy-5-carboxylate => L-erythro-4-Hydroxyglutamate. L-1-Pyrroline-3-hydroxy-5-carboxylate + NAD+ + 2 H2O <=> L-erythro-4-Hydroxyglutamate + NADH + H+ (R04444, EC 1.2.1.88). Catalysed by 1-pyrroline-5-carboxylate dehydrogenase: Tmel_0014.
- L-1-Pyrroline-3-hydroxy-5-carboxylate => L-erythro-4-Hydroxyglutamate. L-1-Pyrroline-3-hydroxy-5-carboxylate + NADP+ + 2 H2O <=> L-erythro-4-Hydroxyglutamate + NADPH + H+ (R04445, EC 1.2.1.88). Catalysed by 1-pyrroline-5-carboxylate dehydrogenase: Tmel_0014.
- D-Proline => 5-Aminopentanoate. 5-Aminopentanoate <=> D-Proline (R02825, EC 1.4.1.12). Catalysed by 2,4-diaminopentanoate dehydrogenase: Tmel_0905.

Compounds on the reference map, across all species
Peptide; S-Adenosyl-L-methionine; Pyruvate; L-Glutamate; Glyoxylate; L-Arginine; L-Ornithine; Urea; Putrescine; L-Proline; Agmatine; Sarcosine; p-Coumaroyl-CoA; Creatine; Spermidine; 4-Aminobutanoate; Feruloyl-CoA; 5-Aminopentanoate; N-Carbamoylputrescine; L-Aspartate 4-semialdehyde; Nitric oxide; 4-Aminobutyraldehyde; Guanidinoacetate; Spermine; D-Proline; Creatinine; Homocarnosine; 1,3-Diaminopropane; 4-Guanidinobutanoate; N-Carbamoylsarcosine; 5-Amino-2-oxopentanoic acid; S-Adenosylmethioninamine; Hydroxyproline; L-Glutamate 5-semialdehyde; N-Acetyl-L-glutamate 5-semialdehyde; Nopaline; Phosphocreatine; N-Methylhydantoin; 4-Guanidinobutanal; N-Acetylputrescine; 4-Acetamidobutanoate; 4-Guanidinobutanamide; Phosphoguanidinoacetate; L-Glutamyl 5-phosphate; N2-Succinyl-L-arginine; Norspermidine; N2-Succinyl-L-ornithine; 1-Pyrroline-2-carboxylate; 5-Guanidino-2-oxopentanoate; (S)-1-Pyrroline-5-carboxylate; Octopine; L-1-Pyrroline-3-hydroxy-5-carboxylate; trans-3-Hydroxy-L-proline; N-Succinyl-L-glutamate; N-Succinyl-L-glutamate 5-semialdehyde; N(omega)-Hydroxyarginine; N4-Acetylaminobutanal; L-4-Hydroxyglutamate semialdehyde; L-Arginine phosphate; (4R)-4-Hydroxy-2-oxoglutarate; L-erythro-4-Hydroxyglutamate; Feruloylputrescine; gamma-L-Glutamylputrescine; gamma-Glutamyl-gamma-aminobutyraldehyde; 4-(L-gamma-Glutamylamino)butanoate; Carboxyspermidine; Carboxynorspermidine; p-Coumaroylputrescine; cis-3-Hydroxy-L-proline; N1-(3-Aminopropyl)agmatine; N1-[(S)-3-amino-3-carboxypropyl]agmatine

Related pathways
- Citrate cycle (TCA cycle); Arginine biosynthesis; Alanine, aspartate and glutamate metabolism; Glycine, serine and threonine metabolism; Cysteine and methionine metabolism; Lysine degradation; beta-Alanine metabolism; D-Amino acid metabolism; Glutathione metabolism; Glyoxylate and dicarboxylate metabolism; Butanoate metabolism; Pantothenate and CoA biosynthesis
